Organism: Melissococcus plutonius S1, genome GCF_000747585.1 (Bacilli); 11 of 15 orthologous groups of one pathway present.

- AccA, Acetyl-CoA carboxylase alpha subunit (COG0825; EC 6.4.1.2): MEPL_RS02550 (WP_013773484.1, 262 aa)
  hydrogencarbonate + acetyl-CoA + ATP = malonyl-CoA + ADP + phosphate + H(+)
- AccB, Biotin carboxyl carrier protein (COG0511): MEPL_RS02530 (WP_013773480.1, 171 aa)
- AccD, Acetyl-CoA carboxylase beta subunit (COG0777; EC 6.4.1.2): MEPL_RS02545 (WP_013773483.1, 295 aa)
  hydrogencarbonate + acetyl-CoA + ATP = malonyl-CoA + ADP + phosphate + H(+)
- FabD, Malonyl CoA-acyl carrier protein transacylase (COG0331; EC 2.3.1.39): MEPL_RS02515 (WP_013773477.1, 310 aa)
  holo-[ACP] + malonyl-CoA = malonyl-[ACP] + CoA
- FabH, 3-oxoacyl-[acyl-carrier-protein] synthase III (COG0332; EC 2.3.1.41;EC 2.3.1.180): MEPL_RS02505 (WP_048589699.1, 324 aa)
  a fatty acyl-[ACP] + malonyl-[ACP] + H(+) = a 3-oxoacyl-[ACP] + holo-[ACP] + CO2; malonyl-[ACP] + acetyl-CoA + H(+) = 3-oxobutanoyl-[ACP] + CO2 + CoA
- FabG, 3-oxoacyl-[acyl-carrier-protein] reductase (COG1028; EC 1.1.1.100): MEPL_RS00790 (WP_013773108.1, 261 aa), MEPL_RS02520 (WP_048589700.1, 245 aa), MEPL_RS04030 (WP_048589770.1, 254 aa), MEPL_RS07680 (WP_099046192.1, 263 aa), MEPL_RS07795 (WP_013774584.1, 296 aa)
  a (3R)-hydroxyacyl-[ACP] + NADP(+) = a 3-oxoacyl-[ACP] + NADPH + H(+)
- FabA, 3-hydroxymyristoyl/3-hydroxydecanoyl-[acyl carrier protein] dehydratase (COG0764; EC 4.2.1.59): MEPL_RS00510 (WP_013773048.1, 147 aa), MEPL_RS02535 (WP_013773481.1, 140 aa)
  a (3R)-hydroxyacyl-[ACP] = a (2E)-enoyl-[ACP] + H2O
- FabI, Enoyl-[acyl-carrier-protein] reductase (COG0623; EC 1.3.1.9): MEPL_RS00500 (WP_014372880.1, 250 aa)
  a 2,3-saturated acyl-[ACP] + NAD(+) = a (2E)-enoyl-[ACP] + NADH + H(+)
- FabB, 3-oxoacyl-[acyl-carrier-protein] synthase (COG0304; EC 2.3.1.41): MEPL_RS00505 (WP_013773047.1, 412 aa), MEPL_RS02525 (WP_048589701.1, 412 aa)
  a fatty acyl-[ACP] + malonyl-[ACP] + H(+) = a 3-oxoacyl-[ACP] + holo-[ACP] + CO2
- PaaJ, Acetyl-CoA acetyltransferase (COG0183; EC 2.3.1.9): MEPL_RS09290 (WP_013774750.1, 811 aa)
  2 acetyl-CoA = acetoacetyl-CoA + CoA
- AcpP, Acyl carrier protein (COG0236): MEPL_RS01175 (WP_013773194.1, 80 aa), MEPL_RS02510 (WP_013773476.1, 76 aa), MEPL_RS02770 (WP_172956383.1, 77 aa)
Not found in this genome: AccC (COG0439), FadB (COG1250), CaiD (COG1024), CaiA (COG1960)

Pathway or system: Fatty acids biosynthesis.
